MapMan bin: Photosynthesis > photophosphorylation > photosystem I > PS-I complex > component PsaH
Species: Chenopodium quinoa
Database: MapMan bin assignment (MapMan store resource 546)
Identifier: 1.1.4.2.8
Parent bin: Photosynthesis > photophosphorylation > photosystem I > PS-I complex

Genes assigned to this bin (2):
- aur62016482-ra
- aur62011659-ra
